Organism: Sodaliphilus pleomorphus. Proteins placed by automatic annotation (unreviewed entries).

Sub-pathway: pyridoxine 5'-phosphate from D-erythrose 4-phosphate
Step 2 of 5: 4-phosphoerythronate dehydrogenase (EC 1.1.1.290). Genes: pdxB (FYJ29_04750, A0A6L5XDV3)
  4-phospho-D-erythronate + NAD(+) = (R)-3-hydroxy-2-oxo-4-phosphooxybutanoate + NADH + H(+) [RHEA:18829]
Step 3 of 5: phosphoserine transaminase (EC 2.6.1.52). Genes: serC (FYJ29_06170, A0A6L5XDV7)
  O-phospho-L-serine + 2-oxoglutarate = 3-phosphooxypyruvate + L-glutamate [RHEA:14329]
  4-(phosphooxy)-L-threonine + 2-oxoglutarate = (R)-3-hydroxy-2-oxo-4-phosphooxybutanoate + L-glutamate [RHEA:16573]
Step 5 of 5: pyridoxine 5'-phosphate synthase (EC 2.6.99.2). Genes: pdxJ (FYJ29_12035, A0A6L5XG90)
  3-amino-2-oxopropyl phosphate + 1-deoxy-D-xylulose 5-phosphate = pyridoxine 5'-phosphate + phosphate + 2 H2O + H(+) [RHEA:15265]

Pathway: pyridoxine 5'-phosphate biosynthesis (cofactor biosynthesis) in Sodaliphilus pleomorphus.
